2-Oxopent-4-enoate Metabolism (PW483412)

Organism: Alistipes indistinctus YIT 12060
Category: Metabolic
Propagated by homology from PW001890

Description
The pathway starts with trans-cinnamate interacting with a hydrogen ion, an oxygen molecule, and a NADH through a cinnamate dioxygenase resulting in a NAD and a cis-3-(3-Carboxyethenyl)-3,5-cyclohexadiene-1,2-diol which then interact together through a 2,3-dihydroxy-2,3-dihydrophenylpropionate dehydrogenase resulting in the release of a hydrogen ion, an NADH molecule and a 2,3 dihydroxy-trans-cinnamate. The second way by which the 2,3 dihydroxy-trans-cinnamate is acquired is through a 3-hydroxy-trans-cinnamate interacting with a hydrogen ion, a NADH and an oxygen molecule through a 3-(3-hydroxyphenyl)propionate 2-hydroxylase resulting in the release of a NAD molecule, a water molecule and a 2,3-dihydroxy-trans-cinnamate. The compound 2,3 dihydroxy-trans-cinnamate then interacts with an oxygen molecule through a 2,3-dihydroxyphenylpropionate 1,2-dioxygenase resulting in a hydrogen ion and a 2-hydroxy-6-oxonona-2,4,7-triene-1,9-dioate. The latter compound then interacts with a water molecule through a 2-hydroxy-6-oxononatrienedioate hydrolase resulting in a release of a hydrogen ion, a fumarate molecule and (2Z)-2-hydroxypenta-2,4-dienoate. The latter compound reacts spontaneously to isomerize into a 2-oxopent-4-enoate. This compound is then hydrated through a 2-oxopent-4-enoate hydratase resulting in a 4-hydroxy-2-oxopentanoate. This compound then interacts with a 4-hydroxy-2-ketovalerate aldolase resulting in the release of a pyruvate, and an acetaldehyde. The acetaldehyde then interacts with a coenzyme A and a NAD molecule through a acetaldehyde dehydrogenase resulting in a hydrogen ion, a NADH and an acetyl-coa which can be incorporated into the TCA cycle

Reactions among these elements
1. (2Z)-2-hydroxypenta-2,4-dienoate => 2-oxopent-4-enoate
2. 2-Hydroxy-2,4-pentadienoate => 2-oxopent-4-enoate

Proteins
Argininosuccinate synthase; Diaminopimelate epimerase; ABC transporter

Genes in the diagram
HMPREF9450_01300, HMPREF9450_02244, dapF, HMPREF9450_01569, HMPREF9450_00863, HMPREF9450_01061, HMPREF9450_00946, HMPREF9450_02262, HMPREF9450_02227, HMPREF9450_01275, HMPREF9450_01575

Compounds and other labels in the diagram
(2Z)-2-hydroxypenta-2,4-dienoate; 2-Hydroxy-2,4-pentadienoate; 2-Hydroxy-3-(4-hydroxyphenyl)propenoic acid; 2-Hydroxy-6-ketononadienedicarboxylate; 2-Hydroxy-6-ketononatrienedioate; 2-oxopent-4-enoate; 3-(2,3-dihydroxyphenyl)propanoate; 3-(3-Hydroxyphenyl)propanoic acid; 4-hydroxy-2-oxopentanoate; ABC Transporter; Acetaldehyde; Acetyl-CoA; cis-3-(3-Carboxyethenyl)-3,5-cyclohexadiene-1,2-diol; Coenzyme A; Fumaric acid; Hydrogen Ion; m-Coumaric acid; NAD; NADH; NAD  H+; Oxygen; Protein; Pyruvate; Pyruvic acid; Succinic acid; trans-Cinnamic acid; Water